Lysine degradation - Rufibacter sp. DG15C
KEGG pathway rud00310
Organism: Rufibacter sp. DG15C (Prokaryotes > Bacteria > Bacteroidota > Rufibacter)
The steps and any description are KEGG's general ones. This genome's genes are matched to them by orthology.
Class: Metabolism > Amino acid metabolism

[Reactions]
- 5-Oxopentanoate <=> Glutarate. 5-Oxopentanoate + NAD+ + H2O <=> Glutarate + NADH + H+ (R02401, EC 1.2.1.20). Catalysed by succinate-semialdehyde dehydrogenase / glutarate-semialdehyde dehydrogenase: TH61_17150.
- Glutaryl-CoA => Crotonoyl-CoA. Glutaryl-CoA + Electron-transferring flavoprotein <=> Crotonoyl-CoA + Reduced electron-transferring flavoprotein + CO2 (R02488, EC 1.3.8.6). Catalysed by glutaryl-CoA dehydrogenase: TH61_10910.
- Crotonoyl-CoA => (S)-3-Hydroxybutanoyl-CoA. (S)-3-Hydroxybutanoyl-CoA <=> Crotonoyl-CoA + H2O (R03026, EC 4.2.1.17). Catalysed by enoyl-CoA hydratase: TH61_02240.
- Acetoacetyl-CoA => Acetyl-CoA. 2 Acetyl-CoA <=> CoA + Acetoacetyl-CoA (R00238, EC 2.3.1.9). Catalysed by acetyl-CoA C-acetyltransferase: TH61_16655.
- L-2-Aminoadipate 6-semialdehyde <=> L-2-Aminoadipate (R13037). Catalysed by L-aminoadipate-semialdehyde dehydrogenase: TH61_09865.
- [Dihydrolipoyllysine-residue succinyltransferase] S-glutaryldihydrolipoyllysine => Glutaryl-CoA. Glutaryl-CoA + Enzyme N6-(dihydrolipoyl)lysine <=> CoA + [Dihydrolipoyllysine-residue succinyltransferase] S-glutaryldihydrolipoyllysine (R02571, EC 2.3.1.61). Catalysed by 2-oxoglutarate dehydrogenase E2 component (dihydrolipoamide succinyltransferase): TH61_04515, TH61_10460.
- Enzyme N6-(dihydrolipoyl)lysine => Enzyme N6-(lipoyl)lysine. Enzyme N6-(dihydrolipoyl)lysine + NAD+ <=> Enzyme N6-(lipoyl)lysine + NADH + H+ (R07618, EC 1.8.1.4). Catalysed by dihydrolipoyl dehydrogenase: TH61_04510, TH61_05465, TH61_11930.
- 4-Trimethylammoniobutanal => 4-Trimethylammoniobutanoate. 4-Trimethylammoniobutanal + NAD+ + H2O <=> 4-Trimethylammoniobutanoate + NADH + H+ (R03283, EC 1.2.1.3). Catalysed by aldehyde dehydrogenase (NAD+): TH61_08935.
